Vradi05g20860 targets (part 1 of 2)
Vigna radiata, PlantRegMap

Method: promoter scan with the factor's binding motif, no further support

Genes with the motif in their promoter (3582):
Vradi0167s00070, Vradi0279s00040, Vradi01g10580, Vradi05g11280, Vradi01g04550, Vradi04g03690, Vradi10g09110, Vradi11g00720, Vradi07g12630, Vradi02g01260, Vradi06g16080, Vradi07g13240, Vradi02g08600, Vradi10g04820, Vradi06g13080, Vradi03g01370, Vradi04g04840, Vradi11g08770, Vradi08g20580, Vradi04g01890, Vradi06g13700, Vradi03g08340, Vradi07g24080, Vradi08g02340, Vradi09g02740,
Vradi04g09530, Vradi08g15910, Vradi08g04820, Vradi0320s00080, Vradi07g21420, Vradi11g06640, Vradi07g10200, Vradi01g14540, Vradi10g01290, Vradi06g07090, Vradi05g17270, Vradi04g02700, Vradi0189s00040, Vradi0095s00090, Vradi0206s00120, Vradi0048s00790, Vradi10g11660, Vradi05g14390, Vradi0466s00010, Vradi07g19360, Vradi10g05740, Vradi03g03990, Vradi07g17390, Vradi02g13780, Vradi0308s00040,
Vradi07g02290, Vradi05g10160, Vradi0134s00300, Vradi11g13260, Vradi01g07780, Vradi06g13580, Vradi10g13100, Vradi07g14210, Vradi06g07340, Vradi11g12390, Vradi06g01550, Vradi02g12850, Vradi02g10620, Vradi01g04520, Vradi07g20480, Vradi07g05710, Vradi02g01590, Vradi07g00210, Vradi02g09110, Vradi07g28530, Vradi04g01750, Vradi01g04140, Vradi04g02870, Vradi0048s00710, Vradi07g09490,
Vradi07g04580, Vradi09g01060, Vradi06g11770, Vradi07g24250, Vradi0161s00410, Vradi02g12880, Vradi06g09100, Vradi03g03510, Vradi06g15150, Vradi02g13450, Vradi06g14230, Vradi07g17280, Vradi09g08700, Vradi07g30420, Vradi07g27830, Vradi02g05000, Vradi06g09920, Vradi02g14390, Vradi11g03440, Vradi08g13480, Vradi07g28030, Vradi11g00510, Vradi0154s00410, Vradi09g07540, Vradi09g07090,
Vradi04g00390, Vradi05g18670, Vradi07g12110, Vradi03g09870, Vradi10g02570, Vradi03g02220, Vradi05g21850, Vradi07g00300, Vradi07g25030, Vradi08g17820, Vradi03g00640, Vradi05g21480, Vradi07g18040, Vradi08g21770, Vradi03g01910, Vradi04g11490, Vradi07g28810, Vradi11g04270, Vradi06g14780, Vradi08g14580, Vradi07g16840, Vradi11g10720, Vradi09g01870, Vradi09g01050, Vradi09g09880,
Vradi01g14000, Vradi06g13850, Vradi09g01790, Vradi05g22230, Vradi0043s00210, Vradi03g06020, Vradi11g08830, Vradi0043s00230, Vradi10g01890, Vradi05g10910, Vradi04g08050, Vradi08g15620, Vradi0086s00410, Vradi07g05490, Vradi08g06320, Vradi05g18810, Vradi07g23660, Vradi02g14300, Vradi03g06750, Vradi06g08650, Vradi07g15740, Vradi0258s00090, Vradi10g05520, Vradi0183s00290, Vradi06g04590,
Vradi0051s00120, Vradi0350s00010, Vradi11g12630, Vradi05g10080, Vradi05g14040, Vradi07g11970, Vradi0393s00050, Vradi07g21350, Vradi09g09430, Vradi06g09490, Vradi06g09510, Vradi05g10210, Vradi05g11430, Vradi11g12250, Vradi0023s00090, Vradi05g00440, Vradi07g07570, Vradi07g12700, Vradi0083s00970, Vradi05g23530, Vradi0239s00110, Vradi11g05710, Vradi09g05210, Vradi05g22600, Vradi07g23720,
Vradi0007s00440, Vradi07g21860, Vradi08g13900, Vradi0179s00420, Vradi0319s00050, Vradi05g18960, Vradi08g05110, Vradi0183s00020, Vradi07g27610, Vradi03g07760, Vradi04g03340, Vradi03g02270, Vradi0043s00400, Vradi05g04280, Vradi09g00100, Vradi08g18370, Vradi05g14890, Vradi03g09490, Vradi0167s00200, Vradi08g20480, Vradi02g10150, Vradi0714s00010, Vradi04g02080, Vradi06g10070, Vradi05g08540,
Vradi08g08740, Vradi08g13940, Vradi10g00330, Vradi0315s00020, Vradi08g13800, Vradi02g08670, Vradi09g00830, Vradi07g28590, Vradi07g15020, Vradi11g07010, Vradi0095s00040, Vradi08g10570, Vradi0161s00590, Vradi0198s00020, Vradi0320s00090, Vradi03g05500, Vradi06g13780, Vradi0308s00020, Vradi05g23500, Vradi0365s00070, Vradi01g02460, Vradi06g03420, Vradi07g19440, Vradi02g09630, Vradi10g10440,
Vradi05g19930, Vradi05g21750, Vradi02g00490, Vradi02g04490, Vradi02g00130, Vradi07g28110, Vradi03g08930, Vradi09g02010, Vradi02g02730, Vradi06g06830, Vradi0091s00100, Vradi07g25640, Vradi06g08120, Vradi06g00120, Vradi08g09020, Vradi08g02630, Vradi0380s00070, Vradi04g09470, Vradi08g20180, Vradi0051s00050, Vradi01g10600, Vradi0161s00420, Vradi05g12960, Vradi08g01230, Vradi06g16500,
Vradi0180s00030, Vradi06g01280, Vradi10g08470, Vradi07g18530, Vradi04g10420, Vradi06g05430, Vradi10g03210, Vradi05g20400, Vradi01g12980, Vradi0131s00010, Vradi10g12510, Vradi05g22280, Vradi0043s00090, Vradi11g12660, Vradi07g09990, Vradi01g11700, Vradi09g01350, Vradi01g12710, Vradi09g02880, Vradi08g16600, Vradi10g08650, Vradi0297s00040, Vradi02g04890, Vradi08g21750, Vradi0284s00020,
Vradi05g09860, Vradi11g06380, Vradi0091s00170, Vradi10g01730, Vradi07g18220, Vradi11g08860, Vradi08g13540, Vradi08g20070, Vradi07g21110, Vradi07g06740, Vradi05g23270, Vradi03g03200, Vradi10g10140, Vradi02g03760, Vradi09g03020, Vradi04g10160, Vradi02g02640, Vradi08g00790, Vradi02g08310, Vradi09g07840, Vradi1037s00010, Vradi06g01200, Vradi0154s00310, Vradi0134s00170, Vradi08g21860,
Vradi07g10590, Vradi03g03310, Vradi06g15940, Vradi05g02030, Vradi11g11810, Vradi01g05400, Vradi0198s00240, Vradi02g00370, Vradi0391s00020, Vradi01g12230, Vradi08g21560, Vradi07g31320, Vradi09g02560, Vradi08g04120, Vradi04g09240, Vradi0007s00330, Vradi08g11440, Vradi0170s00010, Vradi0176s00040, Vradi01g07920, Vradi0201s00050, Vradi06g06180, Vradi04g08290, Vradi07g14850, Vradi03g08590,
Vradi09g07770, Vradi04g02360, Vradi07g11640, Vradi05g20390, Vradi07g20450, Vradi08g08480, Vradi11g08500, Vradi0315s00050, Vradi0007s01670, Vradi10g07220, Vradi06g16660, Vradi05g17400, Vradi08g19020, Vradi01g00480, Vradi08g12740, Vradi11g00960, Vradi05g06540, Vradi0176s00090, Vradi01g05770, Vradi08g21210, Vradi08g13590, Vradi09g01560, Vradi03g08250, Vradi07g13030, Vradi05g13810,
Vradi08g12650, Vradi06g07320, Vradi02g08860, Vradi06g12570, Vradi07g01170, Vradi06g14680, Vradi08g13790, Vradi05g20340, Vradi11g05130, Vradi06g03280, Vradi08g00490, Vradi02g08610, Vradi05g08670, Vradi0391s00050, Vradi06g12040, Vradi07g10580, Vradi09g07160, Vradi11g02140, Vradi10g06760, Vradi08g21620, Vradi04g05750, Vradi06g11680, Vradi06g03970, Vradi0360s00060, Vradi01g04800,
Vradi07g09090, Vradi03g01100, Vradi05g16190, Vradi08g09440, Vradi06g05710, Vradi05g03670, Vradi0258s00100, Vradi04g11560, Vradi11g12850, Vradi04g07450, Vradi07g22900, Vradi04g07250, Vradi07g02490, Vradi03g02440, Vradi04g03980, Vradi08g08580, Vradi0221s00060, Vradi0253s00170, Vradi10g03840, Vradi08g01370, Vradi11g10740, Vradi03g05510, Vradi03g05530, Vradi0214s00170, Vradi05g19000,
Vradi03g07920, Vradi03g03280, Vradi01g06370, Vradi11g13430, Vradi02g01720, Vradi11g09660, Vradi06g06440, Vradi11g02540, Vradi03g05980, Vradi06g10540, Vradi07g03770, Vradi10g09630, Vradi0158s00510, Vradi10g03470, Vradi06g12250, Vradi05g14580, Vradi05g20500, Vradi01g09980, Vradi10g04660, Vradi07g08960, Vradi0324s00060, Vradi04g04720, Vradi06g13620, Vradi05g01800, Vradi03g06530,
Vradi08g12900, Vradi10g07800, Vradi11g09590, Vradi07g31250, Vradi07g15660, Vradi07g12120, Vradi0091s00250, Vradi11g00060, Vradi07g00970, Vradi08g15470, Vradi07g16480, Vradi09g02860, Vradi10g12270, Vradi06g11050, Vradi11g07200, Vradi04g11310, Vradi07g06220, Vradi05g18090, Vradi10g07230, Vradi05g20600, Vradi04g02670, Vradi07g24440, Vradi0158s00540, Vradi04g08670, Vradi01g13250,
Vradi11g06330, Vradi06g13720, Vradi01g05990, Vradi08g18460, Vradi05g01600, Vradi07g03290, Vradi03g04950, Vradi02g12740, Vradi07g30390, Vradi01g13660, Vradi02g01800, Vradi07g02690, Vradi07g30300, Vradi05g00480, Vradi07g02570, Vradi01g03240, Vradi04g05800, Vradi07g25660, Vradi0007s00850, Vradi01g06910, Vradi03g07310, Vradi04g05140, Vradi06g08810, Vradi08g09690, Vradi07g21540,
Vradi02g12790, Vradi05g02800, Vradi02g04400, Vradi06g10770, Vradi06g12830, Vradi09g07270, Vradi10g02760, Vradi02g12580, Vradi07g20150, Vradi10g07450, Vradi10g03400, Vradi07g31340, Vradi0194s00210, Vradi11g05580, Vradi09g06390, Vradi02g00290, Vradi0278s00030, Vradi08g20120, Vradi08g07860, Vradi0083s00130, Vradi08g05560, Vradi08g22820, Vradi06g05230, Vradi07g17760, Vradi08g07580,
Vradi08g22230, Vradi06g14950, Vradi1495s00010, Vradi07g01820, Vradi05g23370, Vradi10g12440, Vradi05g18210, Vradi05g10490, Vradi04g02150, Vradi01g07360, Vradi02g10790, Vradi08g13470, Vradi04g06280, Vradi0198s00060, Vradi0161s00210, Vradi03g05550, Vradi06g11100, Vradi0253s00010, Vradi05g10700, Vradi07g08230, Vradi0292s00040, Vradi03g02920, Vradi10g02060, Vradi10g03780, Vradi08g21190,
Vradi08g05330, Vradi06g01930, Vradi08g19560, Vradi07g30690, Vradi0007s00090, Vradi0194s00240, Vradi07g11740, Vradi08g20700, Vradi06g01650, Vradi03g05110, Vradi08g22470, Vradi0091s00060, Vradi07g26380, Vradi0234s00240, Vradi05g13940, Vradi0170s00090, Vradi02g10480, Vradi04g09500, Vradi05g04020, Vradi0208s00090, Vradi10g09480, Vradi07g26830, Vradi02g05960, Vradi0434s00010, Vradi0083s00140,
Vradi08g08080, Vradi08g12360, Vradi04g09110, Vradi05g02170, Vradi08g23420, Vradi05g22880, Vradi06g15650, Vradi0051s00380, Vradi11g09860, Vradi08g16240, Vradi07g00990, Vradi11g09840, Vradi05g08560, Vradi05g22030, Vradi07g02530, Vradi07g09240, Vradi04g07790, Vradi0184s00170, Vradi08g03720, Vradi07g03410, Vradi04g10380, Vradi01g11060, Vradi10g10510, Vradi0183s00370, Vradi11g13310,
Vradi01g14550, Vradi02g06590, Vradi10g11510, Vradi07g19280, Vradi08g23080, Vradi08g01850, Vradi11g11630, Vradi11g01440, Vradi10g01300, Vradi06g01250, Vradi06g12360, Vradi08g10020, Vradi08g19240, Vradi0083s00710, Vradi11g04470, Vradi0083s00160, Vradi08g01730, Vradi05g17830, Vradi09g00860, Vradi04g08580, Vradi08g22160, Vradi03g06560, Vradi0394s00050, Vradi04g03750, Vradi09g05520,
Vradi08g09040, Vradi0007s00960, Vradi05g10800, Vradi0315s00150, Vradi05g08160, Vradi10g13290, Vradi08g22870, Vradi0439s00010, Vradi06g08210, Vradi11g05600, Vradi06g05120, Vradi03g06960, Vradi06g07240, Vradi08g02710, Vradi03g03890, Vradi05g16240, Vradi09g04880, Vradi04g08180, Vradi06g12860, Vradi10g02670, Vradi08g16540, Vradi01g00440, Vradi07g17300, Vradi07g19890, Vradi07g04940,
Vradi04g04680, Vradi0122s00290, Vradi01g02290, Vradi08g16190, Vradi10g06420, Vradi03g06010, Vradi03g09950, Vradi06g15620, Vradi07g23280, Vradi10g08060, Vradi0443s00080, Vradi0413s00010, Vradi08g05810, Vradi07g04970, Vradi10g03050, Vradi0300s00010, Vradi07g15580, Vradi01g03520, Vradi0147s00190, Vradi05g17230, Vradi0222s00140, Vradi07g10960, Vradi09g08280, Vradi06g12670, Vradi05g04970,
Vradi10g07960, Vradi0165s00090, Vradi11g10590, Vradi09g03350, Vradi11g13350, Vradi07g21930, Vradi07g25650, Vradi08g02450, Vradi08g19280, Vradi10g04860, Vradi0051s00130, Vradi07g26240, Vradi04g08570, Vradi05g19940, Vradi0083s00620, Vradi01g07930, Vradi08g06040, Vradi05g22370, Vradi06g05610, Vradi05g02830, Vradi07g14640, Vradi10g10910, Vradi06g08010, Vradi0214s00130, Vradi02g12600,
Vradi0208s00040, Vradi06g10500, Vradi11g13070, Vradi06g02460, Vradi0160s00100, Vradi02g10560, Vradi09g07680, Vradi03g01510, Vradi09g07940, Vradi03g03380, Vradi04g02710, Vradi08g04800, Vradi10g07270, Vradi04g07710, Vradi01g13160, Vradi11g05650, Vradi08g17570, Vradi0131s00080, Vradi10g11140, Vradi03g00730, Vradi05g19280, Vradi10g02860, Vradi08g22250, Vradi01g13400, Vradi05g10000,
Vradi04g11000, Vradi11g09500, Vradi09g02000, Vradi05g16930, Vradi0153s00400, Vradi03g06240, Vradi0349s00030, Vradi06g02160, Vradi0183s00400, Vradi0363s00050, Vradi07g15770, Vradi04g10640, Vradi01g13740, Vradi11g07370, Vradi0223s00360, Vradi05g12720, Vradi10g01360, Vradi08g16480, Vradi03g06510, Vradi02g09570, Vradi07g09850, Vradi07g30520, Vradi01g08250, Vradi05g11330, Vradi02g00400,
Vradi07g09780, Vradi04g02260, Vradi0304s00130, Vradi07g01250, Vradi11g06040, Vradi10g00950, Vradi0421s00130, Vradi07g03340, Vradi0332s00210, Vradi02g00760, Vradi07g24560, Vradi0190s00030, Vradi05g14900, Vradi01g05590, Vradi04g10090, Vradi11g06800, Vradi07g26270, Vradi0134s00070, Vradi07g03430, Vradi08g07810, Vradi01g07390, Vradi08g17080, Vradi0380s00020, Vradi05g00890, Vradi07g14330,
Vradi04g04410, Vradi07g26690, Vradi10g00720, Vradi0153s00280, Vradi0070s00380, Vradi08g22490, Vradi05g23480, Vradi02g07260, Vradi06g16070, Vradi09g00850, Vradi02g11460, Vradi11g12260, Vradi05g12690, Vradi08g10640, Vradi03g05100, Vradi08g14690, Vradi06g11240, Vradi02g04450, Vradi0100s00300, Vradi08g17150, Vradi11g12570, Vradi11g02480, Vradi0048s00720, Vradi09g02180, Vradi0070s00490,
Vradi09g00310, Vradi04g11090, Vradi10g05940, Vradi0293s00050, Vradi0083s00810, Vradi08g00550, Vradi08g09140, Vradi11g12270, Vradi03g06500, Vradi03g07350, Vradi10g04580, Vradi06g05720, Vradi04g06880, Vradi10g11570, Vradi07g09340, Vradi0292s00100, Vradi02g00900, Vradi02g06050, Vradi05g08140, Vradi08g06240, Vradi09g01780, Vradi10g10650, Vradi03g06570, Vradi03g02530, Vradi10g08610,
Vradi07g20980, Vradi08g17270, Vradi04g05170, Vradi01g13980, Vradi09g09230, Vradi07g07840, Vradi08g18090, Vradi10g10160, Vradi0007s02460, Vradi07g17210, Vradi11g08870, Vradi07g07310, Vradi05g08000, Vradi07g23830, Vradi0194s00270, Vradi05g09550, Vradi08g15380, Vradi0239s00010, Vradi05g13190, Vradi01g04570, Vradi05g15160, Vradi10g05990, Vradi07g07180, Vradi05g10440, Vradi05g11760,
Vradi05g05390, Vradi07g01800, Vradi05g10340, Vradi01g11500, Vradi06g03380, Vradi08g04260, Vradi08g05260, Vradi08g09580, Vradi01g12850, Vradi05g01270, Vradi08g02110, Vradi09g05980, Vradi07g03870, Vradi0227s00030, Vradi06g05600, Vradi0246s00430, Vradi08g12640, Vradi08g16350, Vradi08g12470, Vradi11g04140, Vradi05g13450, Vradi0007s01010, Vradi04g09160, Vradi0329s00020, Vradi06g04850,
Vradi08g13810, Vradi0363s00120, Vradi04g06530, Vradi08g07910, Vradi03g00610, Vradi10g02140, Vradi02g02950, Vradi06g00410, Vradi04g05420, Vradi0111s00320, Vradi08g05740, Vradi05g19220, Vradi02g02840, Vradi01g00160, Vradi01g08940, Vradi07g08270, Vradi02g12700, Vradi0215s00120, Vradi05g14510, Vradi10g05320, Vradi0007s00580, Vradi02g10000, Vradi11g00800, Vradi05g12670, Vradi08g09790,
Vradi07g25670, Vradi0209s00140, Vradi08g03680, Vradi06g03830, Vradi0187s00120, Vradi11g02940, Vradi0158s00070, Vradi10g05840, Vradi07g15400, Vradi01g10200, Vradi02g10050, Vradi07g18270, Vradi10g08620, Vradi08g05060, Vradi0387s00020, Vradi08g16670, Vradi09g01420, Vradi0154s00350, Vradi04g09540, Vradi0337s00010, Vradi05g17120, Vradi0450s00050, Vradi02g08910, Vradi0179s00100, Vradi0238s00070,
Vradi02g08620, Vradi08g13510, Vradi02g11440, Vradi01g06600, Vradi0361s00080, Vradi05g16570, Vradi05g07070, Vradi07g11210, Vradi05g21720, Vradi05g08550, Vradi04g05610, Vradi07g12340, Vradi03g03830, Vradi0303s00090, Vradi06g13100, Vradi07g03800, Vradi02g03130, Vradi07g26330, Vradi08g11360, Vradi03g05490, Vradi04g06860, Vradi07g12430, Vradi08g13710, Vradi01g01650, Vradi07g07560,
Vradi01g01870, Vradi08g14640, Vradi01g00010, Vradi06g06600, Vradi07g04080, Vradi05g13740, Vradi01g03970, Vradi02g11850, Vradi03g09530, Vradi07g29710, Vradi06g06730, Vradi0301s00120, Vradi02g02920, Vradi09g00450, Vradi07g07700, Vradi07g23990, Vradi08g04770, Vradi0169s00190, Vradi01g10610, Vradi0264s00160, Vradi02g04800, Vradi08g05050, Vradi06g10520, Vradi05g10590, Vradi08g05770,
Vradi01g01430, Vradi08g18940, Vradi0048s00740, Vradi05g16980, Vradi06g16050, Vradi02g11960, Vradi07g04590, Vradi09g07650, Vradi07g00980, Vradi10g10120, Vradi06g11020, Vradi06g12550, Vradi0083s01010, Vradi11g11210, Vradi11g00500, Vradi05g18870, Vradi08g00900, Vradi0971s00010, Vradi0337s00120, Vradi0023s00440, Vradi06g12430, Vradi07g19710, Vradi05g01200, Vradi05g01580, Vradi0007s01470,
Vradi10g01770, Vradi0158s00040, Vradi03g09460, Vradi04g01770, Vradi08g21830, Vradi03g04490, Vradi09g02810, Vradi08g21480, Vradi04g00720, Vradi05g15090, Vradi05g14960, Vradi02g11230, Vradi01g08760, Vradi10g11020, Vradi06g14340, Vradi08g12190, Vradi07g07070, Vradi10g05310, Vradi02g00840, Vradi08g17900, Vradi07g19320, Vradi04g07260, Vradi11g00930, Vradi10g07690, Vradi04g03050,
Vradi06g00970, Vradi07g12560, Vradi0161s00050, Vradi04g10670, Vradi06g10270, Vradi10g08000, Vradi06g12870, Vradi05g03310, Vradi06g10590, Vradi09g05260, Vradi06g10910, Vradi07g29270, Vradi06g04890, Vradi08g22750, Vradi06g07810, Vradi01g13700, Vradi10g02310, Vradi0100s00030, Vradi05g05280, Vradi0464s00030, Vradi02g14480, Vradi01g02250, Vradi01g04440, Vradi07g25600, Vradi03g07100,
Vradi09g00940, Vradi0007s01980, Vradi07g24780, Vradi10g03460, Vradi07g09580, Vradi06g06900, Vradi08g09640, Vradi10g07300, Vradi02g05450, Vradi07g02380, Vradi07g13100, Vradi0207s00020, Vradi06g16950, Vradi03g00540, Vradi02g01490, Vradi08g08090, Vradi08g15820, Vradi07g16600, Vradi06g01710, Vradi01g03530, Vradi08g04030, Vradi02g08100, Vradi0779s00010, Vradi05g15780, Vradi09g04420,
Vradi06g01920, Vradi03g08320, Vradi02g08980, Vradi04g04280, Vradi05g07730, Vradi02g09980, Vradi07g01440, Vradi07g16050, Vradi07g16450, Vradi0293s00100, Vradi08g09920, Vradi06g06860, Vradi01g07290, Vradi05g04260, Vradi04g02400, Vradi01g10630, Vradi08g06740, Vradi01g07650, Vradi11g10500, Vradi08g15210, Vradi08g10010, Vradi01g02840, Vradi06g07920, Vradi08g18740, Vradi0267s00110,
Vradi05g21760, Vradi11g06520, Vradi04g09550, Vradi0206s00100, Vradi02g06950, Vradi07g19040, Vradi09g09810, Vradi11g02340, Vradi05g10860, Vradi0158s00290, Vradi08g11590, Vradi07g17320, Vradi0209s00100, Vradi08g00650, Vradi11g10080, Vradi0051s00370, Vradi07g02170, Vradi06g02080, Vradi10g10940, Vradi06g09470, Vradi05g01220, Vradi05g10610, Vradi05g02440, Vradi05g04490, Vradi01g02570,
Vradi10g06780, Vradi06g15500, Vradi10g07610, Vradi05g07580, Vradi04g09960, Vradi01g10640, Vradi11g12940, Vradi0023s00190, Vradi0201s00100, Vradi05g06680, Vradi06g13200, Vradi11g08110, Vradi02g01770, Vradi05g05420, Vradi07g26900, Vradi07g08610, Vradi10g09120, Vradi06g13590, Vradi0470s00020, Vradi0382s00020, Vradi05g01090, Vradi08g08440, Vradi07g30050, Vradi05g22610, Vradi07g11100,
Vradi11g11150, Vradi0073s00350, Vradi05g14210, Vradi08g05120, Vradi04g04290, Vradi05g21090, Vradi09g07330, Vradi05g07330, Vradi06g02970, Vradi04g10390, Vradi07g01560, Vradi01g00120, Vradi07g00690, Vradi09g08190, Vradi0201s00200, Vradi08g13680, Vradi07g11680, Vradi03g06090, Vradi04g04220, Vradi01g08100, Vradi06g00360, Vradi02g04780, Vradi07g04110, Vradi10g05190, Vradi01g09870,
Vradi06g12820, Vradi10g12240, Vradi08g14750, Vradi02g11120, Vradi07g14510, Vradi05g05520, Vradi0246s00260, Vradi04g00970, Vradi05g03630, Vradi11g01590, Vradi03g06730, Vradi01g03670, Vradi08g18110, Vradi09g01620, Vradi09g06470, Vradi06g08990, Vradi11g11220, Vradi0073s00200, Vradi11g02740, Vradi06g12470, Vradi11g01010, Vradi11g02860, Vradi08g03600, Vradi05g12440, Vradi10g00540,
Vradi11g11750, Vradi01g01910, Vradi10g12760, Vradi03g09190, Vradi07g29280, Vradi05g04610, Vradi0048s00590, Vradi08g14530, Vradi11g11730, Vradi07g20800, Vradi08g13360, Vradi08g19050, Vradi08g05010, Vradi06g03350, Vradi07g01870, Vradi0179s00230, Vradi08g03100, Vradi07g14360, Vradi05g14520, Vradi0122s00200, Vradi05g03790, Vradi11g10430, Vradi11g07710, Vradi08g05940, Vradi06g09950,
Vradi04g02210, Vradi0023s00230, Vradi08g10530, Vradi07g04010, Vradi07g11880, Vradi08g16710, Vradi11g09240, Vradi07g25320, Vradi07g05510, Vradi01g03600, Vradi07g11190, Vradi08g14460, Vradi02g08730, Vradi0100s00500, Vradi09g06240, Vradi07g12920, Vradi02g07950, Vradi07g26130, Vradi06g02070, Vradi09g09480, Vradi11g00020, Vradi09g06350, Vradi10g07840, Vradi07g08980, Vradi01g06990,
Vradi07g02440, Vradi07g06600, Vradi11g12110, Vradi01g10290, Vradi03g08460, Vradi07g06310, Vradi0170s00040, Vradi02g02220, Vradi08g22830, Vradi03g10270, Vradi02g13790, Vradi04g10440, Vradi10g02550, Vradi06g07010, Vradi07g22380, Vradi05g20050, Vradi0007s01160, Vradi02g03100, Vradi10g05730, Vradi10g03520, Vradi02g11510, Vradi09g05020, Vradi01g12580, Vradi10g07150, Vradi07g27460,
Vradi08g02480, Vradi10g04090, Vradi07g22200, Vradi07g08730, Vradi05g18430, Vradi0222s00130, Vradi11g05520, Vradi07g01880, Vradi0215s00440, Vradi07g12180, Vradi11g04240, Vradi08g12080, Vradi05g12490, Vradi09g08530, Vradi05g14480, Vradi05g17680, Vradi11g04400, Vradi03g06420, Vradi07g00570, Vradi04g01760, Vradi01g10800, Vradi05g09870, Vradi07g23520, Vradi05g18490, Vradi05g19790,
Vradi09g01460, Vradi09g07690, Vradi10g02200, Vradi07g10700, Vradi05g20320, Vradi05g10460, Vradi03g04530, Vradi06g03730, Vradi06g13760, Vradi07g19790, Vradi07g04350, Vradi07g02960, Vradi04g11510, Vradi10g02730, Vradi06g11670, Vradi05g00190, Vradi07g19290, Vradi11g03650, Vradi04g05600, Vradi06g00790, Vradi10g02840, Vradi01g02770, Vradi03g01660, Vradi11g08470, Vradi0153s00160,
Vradi0083s01120, Vradi11g07440, Vradi0195s00010, Vradi09g08120, Vradi09g01730, Vradi10g04370, Vradi0083s00660, Vradi07g10710, Vradi0424s00030, Vradi06g11490, Vradi11g05620, Vradi06g00930, Vradi01g10270, Vradi0165s00050, Vradi10g03590, Vradi0371s00020, Vradi01g07240, Vradi09g01090, Vradi06g06750, Vradi01g00070, Vradi09g00730, Vradi07g00030, Vradi07g15700, Vradi07g07950, Vradi08g09210,
Vradi0007s01310, Vradi07g15930, Vradi04g03990, Vradi08g07430, Vradi08g20540, Vradi10g10740, Vradi11g00820, Vradi0273s00080, Vradi0171s00240, Vradi07g25780, Vradi05g20240, Vradi05g02720, Vradi0023s00500, Vradi09g09030, Vradi0352s00020, Vradi08g09290, Vradi05g06170, Vradi07g01160, Vradi08g09220, Vradi07g20610, Vradi0319s00060, Vradi01g02180, Vradi04g08920, Vradi07g23530, Vradi03g09990,
Vradi11g01030, Vradi09g02220, Vradi06g04130, Vradi06g00880, Vradi09g04300, Vradi05g13260, Vradi0386s00060, Vradi06g03520, Vradi07g03040, Vradi06g13610, Vradi07g22580, Vradi0149s00030, Vradi08g12520, Vradi07g00110, Vradi07g28900, Vradi10g03690, Vradi11g04520, Vradi0007s01900, Vradi10g01780, Vradi07g21820, Vradi06g07110, Vradi0194s00100, Vradi09g05840, Vradi0250s00060, Vradi0170s00070,
Vradi06g10340, Vradi0146s00170, Vradi07g14580, Vradi07g20780, Vradi04g06870, Vradi08g01060, Vradi05g04710, Vradi11g07820, Vradi08g20050, Vradi05g07900, Vradi05g22960, Vradi10g06040, Vradi01g14570, Vradi03g10290, Vradi01g03170, Vradi0347s00120, Vradi01g06090, Vradi08g01600, Vradi05g13990, Vradi05g02510, Vradi03g07260, Vradi03g00440, Vradi08g23450, Vradi06g11250, Vradi04g01060,
Vradi0238s00130, Vradi06g06100, Vradi04g00590, Vradi05g07620, Vradi02g09540, Vradi04g00960, Vradi0215s00340, Vradi08g08420, Vradi0169s00210, Vradi08g15140, Vradi02g02430, Vradi04g07660, Vradi07g09650, Vradi0195s00070, Vradi02g05860, Vradi05g22490, Vradi10g00660, Vradi08g05540, Vradi06g07100, Vradi01g09700, Vradi07g01770, Vradi01g05860, Vradi03g07790, Vradi06g04210, Vradi11g11720,
Vradi03g04820, Vradi07g12510, Vradi01g03890, Vradi05g21020, Vradi0301s00090, Vradi04g06260, Vradi07g31030, Vradi02g08490, Vradi0495s00010, Vradi05g08510, Vradi06g02840, Vradi0169s00250, Vradi02g06920, Vradi10g04060, Vradi04g07050, Vradi05g17660, Vradi02g13970, Vradi03g10210, Vradi02g14370, Vradi01g12190, Vradi04g02930, Vradi07g04480, Vradi05g18370, Vradi0215s00210, Vradi11g06550,
Vradi10g05970, Vradi08g07590, Vradi05g15170, Vradi07g03930, Vradi09g05400, Vradi0364s00120, Vradi07g31360, Vradi10g03150, Vradi02g05840, Vradi0284s00080, Vradi05g19650, Vradi0043s00820, Vradi04g08040, Vradi05g15660, Vradi06g00430, Vradi05g08320, Vradi07g26050, Vradi07g24530, Vradi05g15620, Vradi03g04990, Vradi10g07260, Vradi08g01560, Vradi0051s00510, Vradi02g03370, Vradi07g30120,
Vradi08g15870, Vradi0073s00430, Vradi10g09260, Vradi07g22390, Vradi02g09580, Vradi10g07360, Vradi0043s00620, Vradi0167s00230, Vradi0122s00310, Vradi0328s00040, Vradi08g01580, Vradi04g07020, Vradi06g15520, Vradi07g05880, Vradi07g14420, Vradi08g01140, Vradi05g00870, Vradi07g27810, Vradi09g06860, Vradi01g04180, Vradi02g04340, Vradi01g09500, Vradi07g15790, Vradi0043s00220, Vradi05g23050,
Vradi07g25400, Vradi0264s00070, Vradi01g13280, Vradi06g07560, Vradi05g12900, Vradi06g11170, Vradi08g11860, Vradi07g11480, Vradi0450s00090, Vradi05g12870, Vradi05g21630, Vradi07g31390, Vradi01g09530, Vradi04g04190, Vradi07g11320, Vradi09g06780, Vradi11g07150, Vradi08g20860, Vradi02g00420, Vradi01g10440, Vradi05g16910, Vradi05g01100, Vradi04g11260, Vradi10g09010, Vradi09g00950,
Vradi0343s00020, Vradi0319s00090, Vradi0169s00110, Vradi06g11660, Vradi07g03200, Vradi06g04690, Vradi10g06710, Vradi10g00570, Vradi08g10140, Vradi01g05640, Vradi05g17590, Vradi07g07930, Vradi0187s00030, Vradi01g13650, Vradi07g01330, Vradi07g28180, Vradi10g12620, Vradi03g09120, Vradi08g12000, Vradi02g06700, Vradi02g01350, Vradi05g02610, Vradi11g12220, Vradi09g05910, Vradi0234s00040,
Vradi0303s00020, Vradi10g02600, Vradi06g09190, Vradi11g04480, Vradi0073s00240, Vradi07g19100, Vradi05g20620, Vradi05g17160, Vradi05g09380, Vradi07g12770, Vradi06g03310, Vradi09g02670, Vradi08g15490, Vradi04g09870, Vradi04g03540, Vradi02g13950, Vradi11g08240, Vradi10g02430, Vradi07g23070, Vradi01g08900, Vradi07g09620, Vradi03g03170, Vradi01g01070, Vradi01g13900, Vradi09g03650,
Vradi06g04610, Vradi0122s00050, Vradi08g02010, Vradi05g02180, Vradi05g07830, Vradi10g01410, Vradi03g08450, Vradi05g08050, Vradi0264s00180, Vradi08g01210, Vradi08g16700, Vradi06g16200, Vradi08g20360, Vradi06g13150, Vradi01g00880, Vradi11g06280, Vradi07g02820, Vradi04g11590, Vradi05g19800, Vradi0498s00020, Vradi05g05490, Vradi01g07950, Vradi0473s00010, Vradi10g11260, Vradi06g00320,
Vradi05g07420, Vradi01g12530, Vradi07g18260, Vradi03g02230, Vradi01g02100, Vradi08g19350, Vradi0357s00050, Vradi0324s00050, Vradi0223s00250, Vradi08g14270, Vradi01g09140, Vradi0023s00830, Vradi0303s00080, Vradi07g06470, Vradi08g20510, Vradi07g00430, Vradi03g04700, Vradi03g06620, Vradi0509s00010, Vradi0165s00110, Vradi08g08540, Vradi0149s00020, Vradi08g14130, Vradi07g05060, Vradi10g08550,
Vradi04g10500, Vradi04g08270, Vradi01g08290, Vradi06g15090, Vradi09g01770, Vradi10g01110, Vradi05g18830, Vradi10g02130, Vradi06g02010, Vradi07g14550, Vradi11g00570, Vradi0281s00140, Vradi03g09780, Vradi01g01920, Vradi07g06200, Vradi11g12470, Vradi10g01660, Vradi08g06090, Vradi11g01200, Vradi07g30960, Vradi06g16040, Vradi02g12710, Vradi0214s00050, Vradi07g07720, Vradi03g00250,
Vradi05g02900, Vradi05g17450, Vradi03g01800, Vradi02g12920, Vradi10g05220, Vradi08g05970, Vradi0247s00030, Vradi05g09760, Vradi05g21170, Vradi0007s01690, Vradi05g14610, Vradi0190s00110, Vradi11g06570, Vradi05g20230, Vradi05g03330, Vradi07g21050, Vradi11g00980, Vradi06g16340, Vradi10g10150, Vradi08g13110, Vradi0146s00180, Vradi10g06240, Vradi07g27290, Vradi07g02600, Vradi0337s00090,
Vradi10g11050, Vradi08g00270, Vradi06g08030, Vradi08g05240, Vradi0179s00160, Vradi07g28670, Vradi03g04830, Vradi01g14490, Vradi03g01390, Vradi0347s00050, Vradi04g01820, Vradi04g04360, Vradi11g01700, Vradi05g07700, Vradi07g25850, Vradi06g00370, Vradi07g14480, Vradi0970s00010, Vradi0083s00310, Vradi07g09970, Vradi0198s00210, Vradi08g07110, Vradi08g02300, Vradi10g09290, Vradi09g03310,
Vradi0161s00360, Vradi0154s00250, Vradi11g11060, Vradi06g14030, Vradi07g10520, Vradi07g17100, Vradi07g17830, Vradi04g09950, Vradi10g05460, Vradi01g02690, Vradi0083s00260, Vradi07g17470, Vradi0363s00030, Vradi07g04240, Vradi02g03530, Vradi0048s00300, Vradi02g07560, Vradi10g09760, Vradi08g13580, Vradi05g11060, Vradi10g10980, Vradi07g15800, Vradi07g02910, Vradi06g12170, Vradi08g09720,
Vradi07g08780, Vradi04g07530, Vradi0434s00020, Vradi07g27660, Vradi01g13600, Vradi2241s00010, Vradi06g12530, Vradi05g08820, Vradi03g06250, Vradi05g11640, Vradi0007s01730, Vradi07g31350, Vradi09g03060, Vradi06g03700, Vradi10g06920, Vradi07g29680, Vradi08g04380, Vradi01g08960, Vradi07g12740, Vradi05g06130, Vradi03g07010, Vradi0007s01860, Vradi05g04030, Vradi02g06810, Vradi06g16990,
Vradi10g12900, Vradi10g10330, Vradi0070s00040, Vradi02g12470, Vradi11g10710, Vradi08g04240, Vradi08g06990, Vradi0262s00010, Vradi05g21560, Vradi05g09880, Vradi0007s01910, Vradi08g19440, Vradi08g12100, Vradi06g14880, Vradi04g01650, Vradi02g14100, Vradi07g11670, Vradi05g14840, Vradi02g08020, Vradi05g07850, Vradi06g14850, Vradi0007s01000, Vradi02g07830, Vradi01g00990, Vradi08g03590,
Vradi01g13130, Vradi04g09180, Vradi05g15150, Vradi07g07020, Vradi05g20470, Vradi04g02810, Vradi05g08490, Vradi08g10350, Vradi0007s00260, Vradi01g01980, Vradi07g13320, Vradi11g09740, Vradi06g09560, Vradi0043s00580, Vradi11g05930, Vradi02g13540, Vradi11g08630, Vradi05g18820, Vradi08g13840, Vradi0160s00050, Vradi07g17930, Vradi0160s00120, Vradi0083s00770, Vradi05g15770, Vradi10g06480
